Bacillus velezensis At1
=======================

Carbohydrate-active enzymes of this genome, by CAZy family (locus or protein name [GenBank protein]).
Taxonomy ID: 492670
Lineage: cellular organisms; Bacteria; Bacillati; Bacillota; Bacilli; Caryophanales; Bacillaceae; Bacillus; Bacillus subtilis group; Bacillus amyloliquefaciens group
Glycoside Hydrolases (GH) in 39 proteins; GlycosylTransferases (GT) in 41 proteins; Polysaccharide Lyases (PL) in 3 proteins; Carbohydrate Esterases (CE) in 8 proteins; Auxiliary Activitys (AA) in 1 proteins; Carbohydrate-Binding Modules (CBM) in 19 proteins

GH1
  D073_0341 [QDF54737.1]
  D073_1166 [QDF55527.1]
  D073_1878 (BglA) [QDF56238.1]
  D073_3520 [QDF57850.1]
  D073_3470 [QDF57800.1]
GH3
  D073_0202 [QDF54603.1]
GH4
  D073_0790 [QDF55172.1]
  D073_3456 [QDF57786.1]
  D073_2636 [QDF56993.1]
GH5+CBM3
  D073_1756 [QDF56117.1]
GH13
  D073_0292 [QDF54688.1]
  D073_0754 [QDF55136.1]
  D073_2742 [QDF57073.1]
GH13+CBM26
  D073_0310 (AmyE) [QDF54706.1]
GH16
  D073_3498 [QDF57828.1]
GH18
  D073_1326 [QDF55687.1]
GH23
  D073_1114 [QDF55476.1]
  D073_1831 [QDF56191.1]
GH26
  D073_3473 [QDF57803.1]
GH30
  D073_1877 [QDF56237.1]
  D073_1760 (YnfF) [QDF56121.1]
GH32
  D073_3640 [QDF57966.1]
  D073_3410 [QDF57740.1]
  D073_3079 [QDF57409.1]
GH43
  D073_2507 [QDF56864.1]
  D073_3524 [QDF57854.1]
GH43+CBM6
  D073_1761 [QDF56122.1]
GH43+CBM91
  D073_1691 (fragment) [QDF56052.1]
GH46
  D073_2878 [QDF57209.1]
GH51
  D073_2477 [QDF56834.1]
  D073_2498 [QDF56855.1]
GH53
  D073_1160 [QDF55521.1]
GH68
  D073_3639 [QDF57965.1]
GH73
  D073_2725 [QDF57057.1]
  D073_3189 [QDF57519.1]
GH126
  D073_0430 [QDF54826.1]
GH171
  D073_0201 (YbbC) [QDF54602.1]
GT1
  D073_0570 [QDF54959.1]
  D073_1178 [QDF55539.1]
  D073_1860 [QDF56220.1]
GT2
  D073_1269 [QDF55630.1]
  D073_0820 [QDF55202.1]
  D073_0721 [QDF55103.1]
  D073_0433 [QDF54829.1]
  D073_0714 [QDF55096.1]
  D073_1242 [QDF55603.1]
  D073_3055 [QDF57386.1]
  D073_3060 [QDF57391.1]
  D073_3398 [QDF57728.1]
  D073_3404 [QDF57734.1]
  D073_3057 [QDF57388.1]
  D073_1899 [QDF56259.1]
  D073_3194 (Family2) [QDF57524.1]
  D073_3185 (GgaA) [QDF57515.1]
  D073_3169 [QDF57499.1]
GT4
  D073_3168 (TuaH) [QDF57498.1]
  D073_3626 [QDF57952.1]
  D073_1975 [QDF56335.1]
  D073_3173 [QDF57503.1]
  D073_3061 [QDF57392.1]
  D073_3629 [QDF57955.1]
  D073_3059 [QDF57390.1]
GT8
  D073_3447 (fragment) [QDF57777.1]
GT26
  D073_3187 [QDF57517.1]
GT28
  D073_1926 [QDF56286.1]
  D073_1469 [QDF55830.1]
GT51
  D073_0991 [QDF55353.1]
  D073_2766 [QDF57097.1]
  D073_3350 [QDF57680.1]
  D073_1961 (Pbp1) [QDF56321.1]
GT119
  D073_3417 [QDF57747.1]
  D073_1468 (FtsW) [QDF55829.1]
  D073_3261 [QDF57591.1]
  D073_1433 [QDF55794.1]
GT122
  D073_3058 [QDF57389.1]
GTnc
  D073_0715 [QDF55097.1]
  D073_0713 [QDF55095.1]
  D073_3392 (SpsG) [QDF57722.1]
PL1
  D073_0731 (PeL) [QDF55113.1]
  D073_3517 [QDF57847.1]
PL9
  D073_3138 [QDF57468.1]
CE4
  D073_0775 (PdaA) [QDF55157.1]
  D073_0172 [QDF54590.1]
  D073_0946 [QDF55308.1]
  D073_1613 [QDF55974.1]
  D073_2308 [QDF56667.1]
CE7
  D073_0324 [QDF54720.1]
CE9
  D073_3117 [QDF57447.1]
CE14
  D073_1976 [QDF56336.1]
AA10
  D073_1706 [QDF56067.1]
CBM50
  D073_1324 [QDF55685.1]
  D073_1325 (YkzQ) [QDF55686.1]
  D073_1234 (CwlH) [QDF55595.1]
  D073_1221 (XkdP) [QDF55582.1]
  D073_1352 [QDF55713.1]
  D073_1195 (XlyB) [QDF55556.1]
  D073_2029 [QDF56389.1]
  D073_2438 [QDF56797.1]
  D073_2410 [QDF56769.1]
CBM50+CBM50
  D073_0926 [QDF55288.1]
  D073_1837 (YocH) [QDF56197.1]
CBM50+CBM50+CBM50+CBM50
  D073_1859 [QDF56219.1]
CBM50+CBM50+CBM50+CBM50+CBM50
  D073_0921 [QDF55283.1]
CBM50+CBM50+GH18
  D073_0021 [QDF54459.1]
  D073_1279 (YdhD) [QDF55640.1]